# Glycine, serine and threonine metabolism - Prescottella defluvii
KEGG pathway pdef00260
Organism: Prescottella defluvii (Prokaryotes > Bacteria > Actinomycetota > Prescottella)
The steps and any description are KEGG's general ones. This genome's genes are matched to them by orthology.
Only part of this genome's gene assignments is listed here.
Class: Metabolism > Amino acid metabolism

Serine is derived from 3-phospho-D-glycerate, an intermediate of glycolysis, and glycine is derived from serine. Threonine is an essential amino acid, which animals cannot synthesize. In bacteria and plants, threonine is derived from aspartate.

Ectoine biosynthesis, aspartate => ectoine (module M00033, partly present):
1. L-Aspartate => 4-Phospho-L-aspartate. Reaction R00480.
2. 4-Phospho-L-aspartate => L-Aspartate 4-semialdehyde. L-Aspartate 4-semialdehyde + Orthophosphate + NADP+ <=> 4-Phospho-L-aspartate + NADPH + H+ (R02291, EC 1.2.1.11). Catalysed by aspartate-semialdehyde dehydrogenase: P9209_00620.
3. L-Aspartate 4-semialdehyde => L-2,4-Diaminobutanoate. L-Glutamate + L-Aspartate 4-semialdehyde <=> 2-Oxoglutarate + L-2,4-Diaminobutanoate (R06977, EC 2.6.1.76). Catalysed by diaminobutyrate-2-oxoglutarate transaminase: ectB (P9209_14240).
4. L-2,4-Diaminobutanoate => N(gamma)-Acetyldiaminobutyrate. L-2,4-Diaminobutanoate + Acetyl-CoA <=> N(gamma)-Acetyldiaminobutyrate + CoA (R06978, EC 2.3.1.178). Catalysed by L-2,4-diaminobutyric acid acetyltransferase: ectA (P9209_14245).
5. N(gamma)-Acetyldiaminobutyrate => Ectoine. Reaction R06979.

Serine biosynthesis, glycerate-3P => serine (module M00020, partly present):
1. 3-Phospho-D-glycerate <=> 3-Phosphonooxypyruvate. 3-Phospho-D-glycerate + NAD+ <=> 3-Phosphonooxypyruvate + NADH + H+ (R01513, EC 1.1.1.95). Catalysed by D-3-phosphoglycerate dehydrogenase / 2-oxoglutarate reductase: serA (P9209_13095).
2. 3-Phosphonooxypyruvate <=> O-Phospho-L-serine. O-Phospho-L-serine + 2-Oxoglutarate <=> 3-Phosphonooxypyruvate + L-Glutamate (R04173, EC 2.6.1.52). Catalysed by phosphoserine aminotransferase: serC (P9209_27340).
3. O-Phospho-L-serine => L-Serine. Reaction R00582.

Glycine cleavage system (module M00621, partly present):
1. Glycine + Lipoylprotein => [Protein]-S8-aminomethyldihydrolipoyllysine + CO2. Reaction R03425.
2. [Protein]-S8-aminomethyldihydrolipoyllysine + Tetrahydrofolate <=> Dihydrolipoylprotein + 5,10-Methylenetetrahydrofolate + Ammonia (R04125, EC 2.1.2.10). Catalysed by glycine cleavage system T protein (aminomethyltransferase): gcvT (P9209_15050).
3. Dihydrolipoylprotein => Lipoylprotein. Dihydrolipoylprotein + NAD+ <=> Lipoylprotein + NADH + H+ (R03815, EC 1.8.1.4). Catalysed by dihydrolipoyl dehydrogenase: lpdA (P9209_08940).
4. From the substrate of step 2: Glycine + Tetrahydrofolate => Ammonia + 5,10-Methylenetetrahydrofolate. Glycine + Tetrahydrofolate + NAD+ <=> 5,10-Methylenetetrahydrofolate + Ammonia + CO2 + NADH + H+ (R01221, EC 1.4.1.27). Catalysed by dihydrolipoyl dehydrogenase: lpdA; glycine cleavage system T protein (aminomethyltransferase): gcvT; glycine cleavage system H protein: gcvH (P9209_18085).

Further reactions:
* O-Phospho-L-homoserine => L-Threonine. O-Phospho-L-homoserine + H2O <=> L-Threonine + Orthophosphate (R01466, EC 4.2.3.1). Catalysed by threonine synthase: thrC (P9209_22940).
* L-Serine + L-Homocysteine => L-Cystathionine. L-Serine + L-Homocysteine <=> L-Cystathionine + H2O (R01290, EC 4.2.1.22). Catalysed by cystathionine beta-synthase: P9209_25685.
* L-Serine => L-Cysteine. L-Serine + Hydrogen sulfide <=> L-Cysteine + H2O (R00891, EC 4.2.1.22). Catalysed by cystathionine beta-synthase: P9209_25685.
* L-Serine => L-Tryptophan. L-Serine + Indoleglycerol phosphate <=> L-Tryptophan + D-Glyceraldehyde 3-phosphate + H2O (R02722, EC 4.2.1.20). Catalysed by tryptophan synthase alpha chain: trpA (P9209_03785); tryptophan synthase beta chain: trpB (P9209_03790).
* D-Glycerate => 2-Phospho-D-glycerate. D-Glycerate + ATP <=> 2-Phospho-D-glycerate + ADP (R08572, EC 2.7.1.165). Catalysed by glycerate 2-kinase: P9209_15085.
* 2-Phospho-D-glycerate <=> 3-Phospho-D-glycerate (R01518, EC 5.4.2.11). Catalysed by 2,3-bisphosphoglycerate-dependent phosphoglycerate mutase: P9209_09335.
